Heme A biosynthesis in Pseudobacillus wudalianchiensis

Class: Porphyrin-containing compound metabolism. Proteins placed by automatic annotation (unreviewed entries).

Sub-pathway: heme A from heme O
Step 1 of 1: heme a synthase (EC 1.17.99.9). Genes: ctaA (A8F95_13320, A0A1B9AJE3)
  Fe(II)-heme o + 2 A + H2O = Fe(II)-heme a + 2 AH2 [RHEA:63388]
